# Protein homeostasis > proteolysis > serine-type peptidase activities > chloroplast Clp-type protease complex > plant-specific stabilizing component ClpT

Organism: Triticum turgidum
Source: MapMan bin assignment (PLAZA 5.0)

Genes assigned to this bin (2):
- TRITD4Bv1G136110
- TRITD4Av1G033910

Identifier: 19.4.2.9.3
Parent bin: Protein homeostasis > proteolysis > serine-type peptidase activities > chloroplast Clp-type protease complex
